Glycerophospholipid metabolism in Halomarina oriensis

Class: Membrane lipid metabolism. Proteins placed by automatic annotation (unreviewed entries).

Member: sn-glycerol-1-phosphate dehydrogenase (EC 1.1.1.261). Genes: egsA (GQS65_11910, A0A6B0GR85)
  sn-glycerol 1-phosphate + NAD(+) = dihydroxyacetone phosphate + NADH + H(+) [RHEA:21412]
  sn-glycerol 1-phosphate + NADP(+) = dihydroxyacetone phosphate + NADPH + H(+) [RHEA:21416]
Member: CDP-2,3-bis-(O-geranylgeranyl)-sn-glycerol synthase (EC 2.7.7.67). Genes: carS (GQS65_09645, A0A6B0GMN8)
  2,3-bis-O-(geranylgeranyl)-sn-glycerol 1-phosphate + CTP + H(+) = CDP-2,3-bis-O-(geranylgeranyl)-sn-glycerol + diphosphate [RHEA:25690]
